MapMan bin: Photosynthesis > photophosphorylation > photosystem I > PS-I complex > component PsaK
Species: Aquilegia oxysepala
Database: MapMan bin assignment (PLAZA 5.0)
Identifier: 1.1.4.2.11
Parent bin: Photosynthesis > photophosphorylation > photosystem I > PS-I complex

Genes assigned to this bin (1):
- Aqoxy4G00026
